Organism: Tolypothrix bouteillei VB521301. Proteins placed by automatic annotation (unreviewed entries).

Sub-pathway: phenylpyruvate from prephenate
Step 1 of 1: prephenate dehydratase (EC 4.2.1.51). Genes: pheA (DA73_0400028660, A0A0C1QUR0)
  prephenate + H(+) = 3-phenylpyruvate + CO2 + H2O [RHEA:21648]

Pathway: L-phenylalanine biosynthesis (amino-acid biosynthesis) in Tolypothrix bouteillei VB521301.
